Glutathione metabolism - Silurus meridionalis (southern catfish)
KEGG pathway smeo00480
Organism: Silurus meridionalis (southern catfish) (Eukaryotes > Animals > Fishes > Siluriformes)
Genes are placed on KEGG's reference pathway by orthology. The organism may not use every step.
Class: Metabolism > Metabolism of other amino acids

[Glutathione biosynthesis, glutamate => glutathione (module M00118, complete in this genome)]
(1) L-Glutamate => gamma-L-Glutamyl-L-cysteine. ATP + L-Glutamate + L-Cysteine <=> ADP + Orthophosphate + gamma-L-Glutamyl-L-cysteine (R00894, EC 6.3.2.2). Catalysed by glutamate---cysteine ligase catalytic subunit: gclc (124399856); glutamate---cysteine ligase regulatory subunit: gclm (124399883).
(2) gamma-L-Glutamyl-L-cysteine => Glutathione. ATP + gamma-L-Glutamyl-L-cysteine + Glycine <=> ADP + Orthophosphate + Glutathione (R00497, EC 6.3.2.3). Catalysed by glutathione synthase: gss (124399166).

[Further reactions]
* gamma-L-Glutamyl-L-cysteine => L-Cysteine + 5-Oxoproline. gamma-L-Glutamyl-L-cysteine <=> 5-Oxoproline + L-Cysteine (R02743, EC 4.3.2.9). Catalysed by gamma-glutamylcyclotransferase: ggcta (124375698), ggctb (124403746).
* 5-Oxoproline => L-Glutamate. ATP + 5-Oxoproline + 2 H2O <=> ADP + Orthophosphate + L-Glutamate (R00251, EC 3.5.2.9). Catalysed by 5-oxoprolinase (ATP-hydrolysing): oplah (124389311).
* Glutathione => Glutathione disulfide. Hydrogen peroxide + 2 Glutathione <=> Glutathione disulfide + 2 H2O (R00274, EC 1.11.1.9). Catalysed by glutathione peroxidase: gpx9 (124389333), gpx2 (124390555), gpx3 (124392909), gpx7 (124398702), gpx8 (124400430), gpx1b (124401475), gpx1a (124402050).
* Glutathione => Cys-Gly + L-Glutamate. Glutathione + H2O <=> Cys-Gly + L-Glutamate (R00494, EC 3.4.19.13). Catalysed by gamma-glutamyltranspeptidase / glutathione hydrolase: si:ch73-337l15.2 (124380297), 124391657, 124399255; gamma-glutamyltranspeptidase / glutathione hydrolase / leukotriene-C4 hydrolase: ggt1b (124393613), ggt5b (124393614), ggt1a (124400015), ggt5a (124400058).
* Cys-Gly => Glycine + L-Cysteine. Cys-Gly + H2O <=> L-Cysteine + Glycine (R00899, EC 3.4.11.1, 3.4.11.2). Catalysed by leucyl aminopeptidase: zgc:152830 (124399821); aminopeptidase N: anpepb.1 (124386097), 124391636; cytosol aminopeptidase: lap3 (124381438).
* Glutathione + L-Amino acid => (5-L-Glutamyl)-L-amino acid + Cys-Gly. Glutathione + L-Amino acid <=> Cys-Gly + (5-L-Glutamyl)-L-amino acid (R01262, EC 2.3.2.2). Catalysed by gamma-glutamyltranspeptidase / glutathione hydrolase: si:ch73-337l15.2, 124391657, 124399255; gamma-glutamyltranspeptidase / glutathione hydrolase / leukotriene-C4 hydrolase: ggt1b, ggt5b, ggt1a, ggt5a.
* (5-L-Glutamyl)-L-amino acid <=> 5-Oxoproline + L-Amino acid (R03749, EC 4.3.2.9). Catalysed by gamma-glutamylcyclotransferase: ggcta, ggctb.
* Glutathione => Glutathione disulfide. Insulin + 2 Glutathione <=> Reduced insulin + Glutathione disulfide (R02824, EC 1.8.4.2). Catalysed by protein-disulfide reductase (glutathione): txndc12 (124387957).
* Glutathione => Glutathione disulfide. Lipid hydroperoxide + 2 Glutathione <=> Lipid + Glutathione disulfide + 2 H2O (R03167, EC 1.11.1.12). Catalysed by phospholipid-hydroperoxide glutathione peroxidase: gpx4a (124390796), gpx4b (124403356).
* RX + Glutathione => R-S-Glutathione. RX + Glutathione <=> Halide + R-S-Glutathione (R03522, EC 2.5.1.18). Catalysed by glutathione S-transferase: gsta.1 (124376975), mgst3a (124377466), mgst3b (124378331), gstt2 (124380673), gstr (124392183), 124396226, gstt1b (124398454), 124399890, 124400926; glutathione S-transferase kappa 1: gstk1 (124384095); glutathione S-transferase P: 124392962; glutathione transferase: lancl1 (124378224).
* R-S-Glutathione => R-S-Cysteinylglycine + L-Glutamate. R-S-Glutathione + H2O <=> R-S-Cysteinylglycine + L-Glutamate (R03916, EC 2.3.2.2). Catalysed by gamma-glutamyltranspeptidase / glutathione hydrolase: si:ch73-337l15.2, 124391657, 124399255; gamma-glutamyltranspeptidase / glutathione hydrolase / leukotriene-C4 hydrolase: ggt1b, ggt5b, ggt1a, ggt5a.
* R-S-Cysteinylglycine => S-Substituted L-cysteine + Glycine. R-S-Cysteinylglycine + H2O <=> S-Substituted L-cysteine + Glycine (R04951, EC 3.4.11.1, 3.4.11.2). Catalysed by leucyl aminopeptidase: zgc:152830; aminopeptidase N: anpepb.1, 124391636; cytosol aminopeptidase: lap3.
* S-Substituted L-cysteine + Acetyl-CoA => S-Substituted N-acetyl-L-cysteine. Acetyl-CoA + S-Substituted L-cysteine <=> CoA + S-Substituted N-acetyl-L-cysteine (R04950, EC 2.3.1.80). Catalysed by N-acetyltransferase 8: nat8 (124377245), nat8l2 (124393567), 124401823.
* Glutathione => Glutathione disulfide. Protein dithiol + Glutathione disulfide <=> Protein disulfide + 2 Glutathione (R03915, EC 1.8.4.2). Catalysed by protein-disulfide reductase (glutathione): txndc12.
* Glutathione <=> Cys-Gly + 5-Oxoproline (R11861, EC 4.3.2.7). Catalysed by glutathione-specific gamma-glutamylcyclotransferase: chac1 (124377003), chac2 (124388826).
* Glutathione => Glutathione disulfide. 2 Glutathione + ROOH <=> Glutathione disulfide + H2O + ROH (R12578, EC 1.11.1.27). Catalysed by peroxiredoxin 6: prdx6 (124377463), 124387142.
* Spermidine => Spermine. S-Adenosylmethioninamine + Spermidine <=> 5'-Methylthioadenosine + Spermine (R02869, EC 2.5.1.22). Catalysed by spermine synthase: sms (124397780).
* Tryparedoxin => Tryparedoxin disulfide. 2'-Deoxyribonucleoside diphosphate + Tryparedoxin disulfide + H2O <=> Ribonucleoside diphosphate + Tryparedoxin (R08363, EC 1.17.4.1). Catalysed by ribonucleoside-diphosphate reductase subunit M1: rrm1 (124398322); ribonucleoside-diphosphate reductase subunit M2: rrm2b (124375960), 124377392.
* Trypanothione => Trypanothione disulfide. 2'-Deoxyribonucleoside diphosphate + Trypanothione disulfide + H2O <=> Ribonucleoside diphosphate + Trypanothione (R08364, EC 1.17.4.1). Catalysed by ribonucleoside-diphosphate reductase subunit M1: rrm1; ribonucleoside-diphosphate reductase subunit M2: rrm2b, 124377392.
* NADP+ => NADPH. Isocitrate + NADP+ <=> 2-Oxoglutarate + CO2 + NADPH + H+ (R00267, EC 1.1.1.42). Catalysed by isocitrate dehydrogenase: idh1 (124382716), idh2 (124395588).
* NADP+ => NADPH. beta-D-Glucose 6-phosphate + NADP+ <=> D-Glucono-1,5-lactone 6-phosphate + NADPH + H+ (R02736, EC 1.1.1.363, 1.1.1.49). Catalysed by glucose-6-phosphate 1-dehydrogenase: g6pd (124398953).
* L-Ornithine => Putrescine. L-Ornithine <=> Putrescine + CO2 (R00670, EC 4.1.1.17). Catalysed by ornithine decarboxylase: 124390315.

[Modules complete in this genome]
* Glutathione biosynthesis, glutamate => glutathione (M00118)
